# Cysteine and methionine metabolism - Sinimarinibacterium sp. NLF-5-8
KEGG pathway sini00270
Organism: Sinimarinibacterium sp. NLF-5-8 (Prokaryotes > Bacteria > other Gammaproteobacteria > Sinimarinibacterium)
Genes are placed on KEGG's reference pathway by orthology. The organism may not use every step.
Class: Metabolism > Amino acid metabolism

Cysteine and methionine are sulfur-containing amino acids. Cysteine is synthesized from serine through different pathways in different organism groups. In bacteria and plants, cysteine is converted from serine (via acetylserine) by transfer of hydrogen sulfide. In animals, methionine-derived homocysteine is used as sulfur source and its condensation product with serine (cystathionine) is converted to cysteine. Cysteine is metabolized to pyruvate in multiple routes. Methionine is an essential amino acid, which animals cannot synthesize. In bacteria and plants, methionine is synthesized from aspartate. S-Adenosylmethionine (SAM), synthesized from methionine and ATP, is a methyl group donor in many important transfer reactions including DNA methylation for regulation of gene expression. SAM may also be used to regenerate methionine in the methionine salvage pathway.

[Methionine salvage pathway (module M00034, partly present)]
Step 1: L-Methionine => S-Adenosyl-L-methionine. Orthophosphate + Diphosphate + S-Adenosyl-L-methionine <=> ATP + L-Methionine + H2O (R00177, EC 2.5.1.6). Catalysed by S-adenosylmethionine synthetase: GT972_10085.
Step 2: S-Adenosyl-L-methionine => S-Adenosylmethioninamine. S-Adenosyl-L-methionine + H+ <=> S-Adenosylmethioninamine + CO2 (R00178, EC 4.1.1.50). Catalysed by S-adenosylmethionine decarboxylase: speD (GT972_01340).
Step 3: S-Adenosylmethioninamine => 5'-Methylthioadenosine. S-Adenosylmethioninamine + Putrescine <=> 5'-Methylthioadenosine + Spermidine (R01920, EC 2.5.1.16). Catalysed by spermidine synthase: GT972_07455, speE (GT972_10030), GT972_11490.
Step 4: 5'-Methylthioadenosine => 5-Methylthio-D-ribose. Reaction R01401. No gene is listed for this step.
Step 5: 5-Methylthio-D-ribose => S-Methyl-5-thio-D-ribose 1-phosphate. Reaction R04143. No gene is listed for this step.
  Alternative to steps 4-5: 5'-Methylthioadenosine => S-Methyl-5-thio-D-ribose 1-phosphate. 5'-Methylthioadenosine + Orthophosphate <=> Adenine + S-Methyl-5-thio-D-ribose 1-phosphate (R01402, EC 2.4.2.28). Catalysed by purine-nucleoside/S-methyl-5'-thioadenosine phosphorylase / adenosine deaminase: pgeF (GT972_07260).
Step 6: S-Methyl-5-thio-D-ribose 1-phosphate <=> S-Methyl-5-thio-D-ribulose 1-phosphate (R04420, EC 5.3.1.23). Catalysed by methylthioribose-1-phosphate isomerase: mtnA (GT972_04230).
Step 7: S-Methyl-5-thio-D-ribulose 1-phosphate => 2,3-Diketo-5-methylthiopentyl-1-phosphate. S-Methyl-5-thio-D-ribulose 1-phosphate <=> 2,3-Diketo-5-methylthiopentyl-1-phosphate + H2O (R07392, EC 4.2.1.109). Catalysed by methylthioribulose-1-phosphate dehydratase: GT972_09945.
Step 8: 2,3-Diketo-5-methylthiopentyl-1-phosphate => 2-Hydroxy-3-keto-5-methylthiopentenyl-1-phosphate. Reaction R07393. No gene is listed for this step.
Step 9: 2-Hydroxy-3-keto-5-methylthiopentenyl-1-phosphate => 1,2-Dihydroxy-5-(methylthio)pent-1-en-3-one. Reaction R07394. No gene is listed for this step.
  Alternative to steps 8-9: 2,3-Diketo-5-methylthiopentyl-1-phosphate => 1,2-Dihydroxy-5-(methylthio)pent-1-en-3-one. 2,3-Diketo-5-methylthiopentyl-1-phosphate + H2O <=> 1,2-Dihydroxy-5-(methylthio)pent-1-en-3-one + Orthophosphate (R07395, EC 3.1.3.77). Catalysed by enolase-phosphatase E1: mtnC (GT972_09935).
Step 10: 1,2-Dihydroxy-5-(methylthio)pent-1-en-3-one => 4-Methylthio-2-oxobutanoic acid. 1,2-Dihydroxy-5-(methylthio)pent-1-en-3-one + Oxygen <=> 4-Methylthio-2-oxobutanoic acid + Formate (R07364, EC 1.13.11.54). Catalysed by 1,2-dihydroxy-3-keto-5-methylthiopentene dioxygenase: GT972_09940.
Step 11: 4-Methylthio-2-oxobutanoic acid => L-Methionine. Reaction R07396 or R12507. No gene is listed for this step.

[Methionine biosynthesis, aspartate => homoserine => methionine (module M00017, partly present)]
Step 1: L-Aspartate => 4-Phospho-L-aspartate. ATP + L-Aspartate <=> ADP + 4-Phospho-L-aspartate (R00480, EC 2.7.2.4). Catalysed by aspartate kinase: GT972_08045.
Step 2: 4-Phospho-L-aspartate => L-Aspartate 4-semialdehyde. L-Aspartate 4-semialdehyde + Orthophosphate + NADP+ <=> 4-Phospho-L-aspartate + NADPH + H+ (R02291, EC 1.2.1.11). Catalysed by aspartate-semialdehyde dehydrogenase: asd (GT972_05085).
Step 3: L-Aspartate 4-semialdehyde <=> L-Homoserine. L-Homoserine + NAD+ <=> L-Aspartate 4-semialdehyde + NADH + H+ (R01773, EC 1.1.1.3). Catalysed by homoserine dehydrogenase: GT972_03945. Alternatively: L-Homoserine + NADP+ <=> L-Aspartate 4-semialdehyde + NADPH + H+ (R01775, EC 1.1.1.3). Catalysed by homoserine dehydrogenase: GT972_03945.
Step 4: L-Homoserine <=> O-Succinyl-L-homoserine. Succinyl-CoA + L-Homoserine <=> CoA + O-Succinyl-L-homoserine (R01777, EC 2.3.1.46). Catalysed by homoserine O-acetyltransferase/O-succinyltransferase: GT972_09585.
Step 5: O-Succinyl-L-homoserine => L-Cystathionine. O-Succinyl-L-homoserine + L-Cysteine <=> L-Cystathionine + Succinate (R03260, EC 2.5.1.48). Catalysed by cystathionine gamma-synthase: GT972_13000.
Step 6: From the product of step 3: L-Homoserine => O-Phospho-L-homoserine. Reaction R01771. No gene is listed for this step.
Step 7: O-Phospho-L-homoserine => L-Cystathionine. Reaction R13363. No gene is listed for this step.
Step 8: L-Cystathionine => L-Homocysteine. Reaction R01286. No gene is listed for this step.
Step 9: L-Homocysteine => L-Methionine. 5-Methyltetrahydrofolate + L-Homocysteine <=> Tetrahydrofolate + L-Methionine (R00946, EC 2.1.1.13). Catalysed by 5-methyltetrahydrofolate--homocysteine methyltransferase: metH (GT972_12200). Alternatively: 5-Methyltetrahydropteroyltri-L-glutamate + L-Homocysteine <=> Tetrahydropteroyltri-L-glutamate + L-Methionine (R04405, EC 2.1.1.14). Catalysed by 5-methyltetrahydropteroyltriglutamate--homocysteine methyltransferase: metE (GT972_12975).

[Further reactions]
  S-Adenosyl-L-homocysteine => L-Homocysteine. S-Adenosyl-L-homocysteine + H2O <=> Adenosine + L-Homocysteine (R00192, EC 3.13.2.1). Catalysed by adenosylhomocysteinase: GT972_10815.
  L-Serine <=> O-Acetyl-L-serine. L-Serine + Acetyl-CoA <=> O-Acetyl-L-serine + CoA (R00586, EC 2.3.1.30). Catalysed by serine O-acetyltransferase: cysE (GT972_06155).
  Methanethiol => L-Methionine. O-Acetyl-L-homoserine + Methanethiol <=> L-Methionine + Acetate (R00651, EC 2.5.1.49). Catalysed by O-acetylhomoserine (thiol)-lyase: GT972_08385.
  5'-Methylthioadenosine => 5'-S-Methyl-5'-thioinosine. 5'-Methylthioadenosine + H2O <=> 5'-S-Methyl-5'-thioinosine + Ammonia (R09660, EC 3.5.4.31). Catalysed by 5-methylthioadenosine/S-adenosylhomocysteine deaminase: GT972_04225.
  5'-S-Methyl-5'-thioinosine => S-Methyl-5-thio-D-ribose 1-phosphate. 5'-S-Methyl-5'-thioinosine + Orthophosphate <=> Hypoxanthine + S-Methyl-5-thio-D-ribose 1-phosphate (R09668, EC 2.4.2.44). Catalysed by 5'-methylthioinosine phosphorylase: GT972_06360.
  1,2-Dihydroxy-5-(methylthio)pent-1-en-3-one => 3-(Methylthio)propanoate. 1,2-Dihydroxy-5-(methylthio)pent-1-en-3-one + Oxygen <=> 3-(Methylthio)propanoate + Formate + CO (R07363, EC 1.13.11.53). Catalysed by 1,2-dihydroxy-3-keto-5-methylthiopentene dioxygenase: GT972_09940.
  S-Inosyl-L-homocysteine => S-Adenosyl-L-homocysteine. S-Adenosyl-L-homocysteine + H2O <=> S-Inosyl-L-homocysteine + Ammonia (R00193, EC 3.5.4.28). Catalysed by 5-methylthioadenosine/S-adenosylhomocysteine deaminase: GT972_04225.
  L-Homoserine => O-Acetyl-L-homoserine. Acetyl-CoA + L-Homoserine <=> CoA + O-Acetyl-L-homoserine (R01776, EC 2.3.1.31). Catalysed by homoserine O-acetyltransferase/O-succinyltransferase: GT972_09585.
  O-Acetyl-L-homoserine => L-Homocysteine. O-Acetyl-L-homoserine + Hydrogen sulfide <=> L-Homocysteine + Acetate (R01287, EC 2.5.1.49). Catalysed by O-acetylhomoserine (thiol)-lyase: GT972_08385.
  O-Acetyl-L-homoserine => L-Homocysteine. O-Acetyl-L-homoserine + Thiosulfate + Thioredoxin + H+ <=> L-Homocysteine + Sulfite + Thioredoxin disulfide + Acetate (R02026). Catalysed by cystathionine gamma-synthase: GT972_13000; O-acetylhomoserine (thiol)-lyase: GT972_08385.
  O-Acetyl-L-homoserine => L-Cystathionine. O-Acetyl-L-homoserine + L-Cysteine <=> L-Cystathionine + Acetate (R03217, EC 2.5.1.48). Catalysed by cystathionine gamma-synthase: GT972_13000.
  O-Succinyl-L-homoserine => 2-Oxobutanoate. O-Succinyl-L-homoserine + H2O <=> 2-Oxobutanoate + Succinate + Ammonia (R00999, EC 2.5.1.48). Catalysed by cystathionine gamma-synthase: GT972_13000.
  2-Oxobutanoate <=> (S)-2-Aminobutanoate. (S)-2-Aminobutanoate + 2-Oxoglutarate <=> 2-Oxobutanoate + L-Glutamate (R10991, EC 2.6.1.42). Catalysed by branched-chain amino acid aminotransferase: GT972_00520, GT972_14140.
  (S)-2-Aminobutanoate => gamma-L-Glutamyl-L-2-aminobutyrate. ATP + L-Glutamate + (S)-2-Aminobutanoate <=> ADP + Orthophosphate + gamma-L-Glutamyl-L-2-aminobutyrate (R10993, EC 6.3.2.2). Catalysed by glutamate---cysteine ligase: gshA (GT972_04590).
  O-Succinyl-L-homoserine => L-Homocysteine. O-Succinyl-L-homoserine + Hydrogen sulfide <=> L-Homocysteine + Succinate (R01288, EC 2.5.1.48, 2.5.1.-). Catalysed by cystathionine gamma-synthase: GT972_13000; O-succinylhomoserine sulfhydrylase: GT972_05835.
  3-Sulfino-L-alanine => 3-Sulfinylpyruvate. 3-Sulfino-L-alanine + 2-Oxoglutarate <=> 3-Sulfinylpyruvate + L-Glutamate (R02619, EC 2.6.1.1). Catalysed by aspartate aminotransferase: GT972_01720.
  L-Cysteine <=> Mercaptopyruvate. L-Cysteine + 2-Oxoglutarate <=> Mercaptopyruvate + Glutamate (R00896, EC 2.6.1.1). Catalysed by aspartate aminotransferase: GT972_01720.
  L-Cysteate <=> 3-Sulfopyruvate. L-Cysteate + 2-Oxoglutarate <=> 3-Sulfopyruvate + L-Glutamate (R02433, EC 2.6.1.1). Catalysed by aspartate aminotransferase: GT972_01720.
  O-Phospho-L-serine <=> 3-Phosphonooxypyruvate. O-Phospho-L-serine + 2-Oxoglutarate <=> 3-Phosphonooxypyruvate + L-Glutamate (R04173, EC 2.6.1.52). Catalysed by phosphoserine aminotransferase: serC (GT972_05270).
  3-Phosphonooxypyruvate <=> 3-Phospho-D-glycerate. 3-Phospho-D-glycerate + NAD+ <=> 3-Phosphonooxypyruvate + NADH + H+ (R01513, EC 1.1.1.95). Catalysed by D-3-phosphoglycerate dehydrogenase / 2-oxoglutarate reductase: GT972_05265.
  O-Acetyl-L-serine => S-Sulfo-L-cysteine. O-Acetyl-L-serine + Thiosulfate <=> S-Sulfo-L-cysteine + Acetate (R03132, EC 2.5.1.144). Catalysed by S-sulfo-L-cysteine synthase (O-acetyl-L-serine-dependent): cysM (GT972_06395).
  (2R)-3-Sulfolactate <=> 3-Sulfopyruvate. (2R)-3-Sulfolactate + NAD+ <=> 3-Sulfopyruvate + NADH + H+ (R07136, EC 1.1.1.37). Catalysed by malate dehydrogenase: GT972_10115.

[Compounds on the reference map, across all species]
S-Adenosyl-L-methionine; S-Adenosyl-L-homocysteine; Pyruvate; L-Alanine; L-Aspartate; Glutathione; Sulfate; L-Serine; L-Methionine; Sulfite; L-Cysteine; 2-Oxobutanoate; L-Homocysteine; 5'-Methylthioadenosine; 3-Phospho-D-glycerate; L-Homoserine; Hydrogen sulfide; Methanethiol; L-Aspartate 4-semialdehyde; L-Cystine; L-Cysteate; 3-Sulfino-L-alanine; D-Cysteine; Mercaptopyruvate; O-Acetyl-L-serine; O-Phospho-L-serine; O-Acetyl-L-homoserine; O-Phospho-L-homoserine; O-Succinyl-L-homoserine; S-Adenosylmethioninamine; 4-Methylthio-2-oxobutanoic acid; 1-Aminocyclopropane-1-carboxylate; L-Homocystine; Thiocysteine; Dehydroalanine; L-Cystathionine; (S)-2-Aminobutanoate; L-Methionine S-oxide; 4-Phospho-L-aspartate; 5-Methylthio-D-ribose; N-Formylmethionine; 3-Phosphonooxypyruvate; S-Inosyl-L-homocysteine; S-Ribosyl-L-homocysteine; S-Methyl-5-thio-D-ribose 1-phosphate; S-Methyl-5-thio-D-ribulose 1-phosphate; Nicotianamine; Aminoacyl-L-methionine; S-Glutathionyl-L-cysteine; 3-Sulfinylpyruvate; 3-Sulfopyruvate; 3-Mercaptolactate; S-Sulfo-L-cysteine; Ethylene; 3-(Methylthio)propanoate; Sulfur dioxide; 1-Deoxy-D-xylulose 5-phosphate; HSO3-; (S)-3-Sulfolactate; (2R)-3-Sulfolactate; 1,2-Dihydroxy-5-(methylthio)pent-1-en-3-one; 2,3-Diketo-5-methylthiopentyl-1-phosphate; 2-Hydroxy-3-keto-5-methylthiopentenyl-1-phosphate; N-Acyl-L-homoserine lactone; 5'-S-Methyl-5'-thioinosine; gamma-L-Glutamyl-L-2-aminobutyrate; Ophthalmate; S-Methyl-1-thio-D-xylulose 5-phosphate

[Related pathways]
  Glycolysis / Gluconeogenesis; Alanine, aspartate and glutamate metabolism; Glycine, serine and threonine metabolism; Valine, leucine and isoleucine biosynthesis; Taurine and hypotaurine metabolism; Glutathione metabolism; Pyruvate metabolism; Propanoate metabolism; Pantothenate and CoA biosynthesis; Terpenoid backbone biosynthesis; Sulfur metabolism
